Organism: Cardamine hirsuta
Source: MapMan bin assignment (PLAZA 5.0)

Genes assigned to this bin (1):
- CARHR191400

MapMan bin: Protein modification > lipidation > glycophosphatidylinositol (GPI) anchor addition > GPI pre-assembly > mannosyltransferase-I complex > alpha-1,4-mannosyltransferase component PIG-M
Identifier: 18.3.4.1.3.1
Parent bin: Protein modification > lipidation > glycophosphatidylinositol (GPI) anchor addition > GPI pre-assembly > mannosyltransferase-I complex
